Ribosome - Flagellimonas sp. CMM7
KEGG pathway flb03010
Organism: Flagellimonas sp. CMM7 (Prokaryotes > Bacteria > Bacteroidota > Flagellimonas)
Genes are placed on KEGG's reference pathway by orthology. The organism may not use every step.
Class: Genetic Information Processing > Translation

Genes:
LV704_01780: 16S ribosomal RNA [K01977]
LV704_12135: 16S ribosomal RNA [K01977]
LV704_01765: 23S ribosomal RNA [K01980]
LV704_12150: 23S ribosomal RNA [K01980]
rrf (LV704_01760): 5S ribosomal RNA [K01985]
rrf (LV704_12155): 5S ribosomal RNA [K01985]
rpsA (LV704_01345): 30S ribosomal protein S1 [K02945]
rpsB (LV704_05140): 30S ribosomal protein S2 [K02967]
rpsC (LV704_12630): 30S ribosomal protein S3 [K02982]
rpsD (LV704_12725): 30S ribosomal protein S4 [K02986]
rpsE (LV704_12685): 30S ribosomal protein S5 [K02988]
rpsF (LV704_16300): 30S ribosomal protein S6 [K02990]
rpsG (LV704_12585): 30S ribosomal protein S7 [K02992]
rpsH (LV704_12670): 30S ribosomal protein S8 [K02994]
rpsI (LV704_05135): 30S ribosomal protein S9 [K02996]
rpsJ (LV704_12595): 30S ribosomal protein S10 [K02946]
rpsK (LV704_12720): 30S ribosomal protein S11 [K02948]
rpsL (LV704_12580): 30S ribosomal protein S12 [K02950]
rpsM (LV704_12715): 30S ribosomal protein S13 [K02952]
rpsN (LV704_12665): 30S ribosomal protein S14 [K02954]
rpsO (LV704_03775): 30S ribosomal protein S15 [K02956]
LV704_05940: 30S ribosomal protein S16 [K02959]
rpsQ (LV704_12645): 30S ribosomal protein S17 [K02961]
rpsR (LV704_16305): 30S ribosomal protein S18 [K02963]
rpsS (LV704_12620): 30S ribosomal protein S19 [K02965]
rpsT (LV704_13460): 30S ribosomal protein S20 [K02968]
rpsU (LV704_03100): 30S ribosomal protein S21 [K02970]
rplA (LV704_03040): 50S ribosomal protein L1 [K02863]
rplB (LV704_12615): 50S ribosomal protein L2 [K02886]
rplC (LV704_12600): 50S ribosomal protein L3 [K02906]
rplD (LV704_12605): 50S ribosomal protein L4 [K02926]
rplE (LV704_12660): 50S ribosomal protein L5 [K02931]
rplF (LV704_12675): 50S ribosomal protein L6 [K02933]
rplI (LV704_16310): 50S ribosomal protein L9 [K02939]
rplJ (LV704_03035): 50S ribosomal protein L10 [K02864]
rplK (LV704_03045): 50S ribosomal protein L11 [K02867]
rplL (LV704_03030): 50S ribosomal protein L7/L12 [K02935]
rplM (LV704_05130): 50S ribosomal protein L13 [K02871]
rplN (LV704_12650): 50S ribosomal protein L14 [K02874]
rplO (LV704_12695): 50S ribosomal protein L15 [K02876]
rplP (LV704_12635): 50S ribosomal protein L16 [K02878]
rplQ (LV704_12735): 50S ribosomal protein L17 [K02879]
rplR (LV704_12680): 50S ribosomal protein L18 [K02881]
rplS (LV704_16375): 50S ribosomal protein L19 [K02884]
rplT (LV704_01800): 50S ribosomal protein L20 [K02887]
rplU (LV704_10440): 50S ribosomal protein L21 [K02888]
rplV (LV704_12625): 50S ribosomal protein L22 [K02890]
rplW (LV704_12610): 50S ribosomal protein L23 [K02892]
rplX (LV704_12655): 50S ribosomal protein L24 [K02895]
LV704_06610: 50S ribosomal protein L25/general stress protein Ctc [K02897]
rpmA (LV704_10445): 50S ribosomal protein L27 [K02899]
rpmB (LV704_02795): 50S ribosomal protein L28 [K02902]
rpmC (LV704_12640): 50S ribosomal protein L29 [K02904]
rpmD (LV704_12690): 50S ribosomal protein L30 [K02907]
LV704_15910: type B 50S ribosomal protein L31 [K02909]
rpmF (LV704_09190): 50S ribosomal protein L32 [K02911]
rpmG (LV704_02790): 50S ribosomal protein L33 [K02913]
rpmH (LV704_15985): 50S ribosomal protein L34 [K02914]
rpmI (LV704_01795): 50S ribosomal protein L35 [K02916]
ykgO (LV704_12710): type B 50S ribosomal protein L36 [K02919]
